Organism: Populus trichocarpa
Source: PlantGSEA

Genes (1):
Potri.005G174400

Gene list: KEGG_PROTEIN_FAM32A
protein FAM32A
